A KEGG organism pathway
Organism: Shewanella halotolerans (Prokaryotes > Bacteria > other Gammaproteobacteria > Shewanella)
Projected from a reference pathway through KEGG orthologs, so not all of it need apply to this organism.
Only part of this genome's gene assignments is listed here.

[Reactions]
  3-Oxo-OPC8-CoA => OPC6-CoA. OPC6-CoA + Acetyl-CoA <=> CoA + 3-Oxo-OPC8-CoA (R07891, EC 2.3.1.16). Catalysed by acetyl-CoA acyltransferase: fadA (K0H81_00085), fadI (K0H81_07515).
  3-Oxo-OPC6-CoA => OPC4-CoA. OPC4-CoA + Acetyl-CoA <=> CoA + 3-Oxo-OPC6-CoA (R07895, EC 2.3.1.16). Catalysed by acetyl-CoA acyltransferase: fadA, fadI.
  3-Oxo-OPC4-CoA => (+)-7-Isojasmonic acid CoA. (+)-7-Isojasmonic acid CoA + Acetyl-CoA <=> CoA + 3-Oxo-OPC4-CoA (R07899, EC 2.3.1.16). Catalysed by acetyl-CoA acyltransferase: fadA, fadI.
  Phosphatidylcholine => (9Z,12Z,15Z)-Octadecatrienoic acid. Phosphatidylcholine + H2O <=> 1-Acyl-sn-glycero-3-phosphocholine + (9Z,12Z,15Z)-Octadecatrienoic acid (R07859, EC 3.1.1.4). Catalysed by phospholipase A1/A2: K0H81_03490.
  Phosphatidylcholine => (9Z,12Z,15Z)-Octadecatrienoic acid. Phosphatidylcholine + H2O <=> 2-Acyl-sn-glycero-3-phosphocholine + (9Z,12Z,15Z)-Octadecatrienoic acid (R07860, EC 3.1.1.32). Catalysed by phospholipase A1/A2: K0H81_03490.

The pathway described above: alpha-Linolenic acid metabolism - Shewanella halotolerans
KEGG pathway shao00592
Class: Metabolism > Lipid metabolism
